3-deoxy-D-manno-octulosonate biosynthesis in Pseudoxanthomonas wuyuanensis

Class: Carbohydrate biosynthesis. Proteins placed by automatic annotation (unreviewed entries).

Sub-pathway: 3-deoxy-D-manno-octulosonate from D-ribulose 5-phosphate
Step 2 of 3: 3-deoxy-8-phosphooctulonate synthase (EC 2.5.1.55). Genes: kdsA (SAMN06296416_11178, A0A286DE44)
  D-arabinose 5-phosphate + phosphoenolpyruvate + H2O = 3-deoxy-alpha-D-manno-2-octulosonate-8-phosphate + phosphate [RHEA:14053]
